RAD1: predicted functional interactions
Reactome functional interaction network. Organism: Homo sapiens.

- RAD1 has a predicted functional interaction (classifier score) with FEN1 (0.91), HUS1B (0.96), LIG1 (0.90), TP53BP1 (0.89).